Tyrosine, Tryptophan, and Phenylalanine Metabolism in Kluyvera ascorbata ATCC 33433
Subsystem of EMBL GEMs Kluyvera ascorbata ATCC 33433, a genome-scale metabolic model of Kluyvera ascorbata ATCC 33433. It holds 22 reactions and 30 genes.
The model file names no subsystems; reactions are grouped by the subsystem or pathway that their identifiers have in BiGG, VMH, KEGG or MetaCyc, so a group may be only a fragment of its pathway.

- D-Erythrose 4-phosphate + H2O + Phosphoenolpyruvate → 2-Dehydro-3-deoxy-D-arabino-heptonate 7-phosphate + Phosphate in the cytosol. 3-deoxy-D-arabino-heptulosonate 7-phosphate synthetase (EC 2.5.1.54), encoded by aroG [WP_035892198_1] or aroF [WP_035894954_1] or aroH [WP_035896134_1].
- 2-Dehydro-3-deoxy-D-arabino-heptonate 7-phosphate → 3-Dehydroquinate + Phosphate in the cytosol. 3-dehydroquinate synthase (EC 4.2.3.4), encoded by WP_035892100.1.
- 3-Dehydroquinate → 3-Dehydroshikimate + H2O in the cytosol. 3-dehydroquinate dehydratase, irreversible (EC 4.2.1.10), encoded by WP_035891225.1.
- 3-Dehydroshikimate + H+ + NADPH ⇌ NADP+ + Shikimate in the cytosol. Shikimate dehydrogenase (EC 1.1.1.282), encoded by WP_035895011.1 or WP_035895213.1 or WP_035896823.1.
- ATP + Shikimate → ADP + H+ + Shikimate 5-phosphate in the cytosol. Shikimate kinase (EC 2.7.1.71), encoded by aroK [WP_035892101_1] or WP_035895636.1.
- Phosphoenolpyruvate + Shikimate 5-phosphate ⇌ 5-O-(1-Carboxyvinyl)-3-phosphoshikimate + Phosphate in the cytosol. 3-phosphoshikimate 1-carboxyvinyltransferase (EC 2.5.1.19), encoded by WP_035892438.1.
- 5-O-(1-Carboxyvinyl)-3-phosphoshikimate → Chorismate + Phosphate in the cytosol. Chorismate synthase (EC 4.2.3.5), encoded by WP_035895083.1.
- Chorismate + L-Glutamine → Anthranilate + L-Glutamate + H+ + Pyruvate in the cytosol. Anthranilate synthase (EC 4.1.3.27), encoded by WP_035892950.1 and WP_035892952.1.
- Anthranilate + 5-Phospho-alpha-D-ribose 1-diphosphate → Diphosphate + N-(5-Phospho-D-ribosyl)anthranilate in the cytosol. Anthranilate phosphoribosyltransferase (EC 2.4.2.18), encoded by WP_035892264.1 or WP_035892952.1.
- N-(5-Phospho-D-ribosyl)anthranilate → 1-(2-Carboxyphenylamino)-1-deoxy-D-ribulose 5-phosphate in the cytosol. Phosphoribosylanthranilate isomerase (irreversible) (EC 5.3.1.24), encoded by WP_035892953.1.
- 1-(2-Carboxyphenylamino)-1-deoxy-D-ribulose 5-phosphate + H+ → C'-(3-Indolyl)-glycerol 3-phosphate + CO2 + H2O in the cytosol. Indole-3-glycerol-phosphate synthase (EC 4.1.1.48), encoded by WP_035892953.1.
- C'-(3-Indolyl)-glycerol 3-phosphate + L-Serine → Glyceraldehyde 3-phosphate + H2O + L-Tryptophan in the cytosol. Tryptophan synthase (indoleglycerol phosphate) (EC 4.2.1.20), encoded by trpB [WP_035892954_1] and WP_035892955.1.
- H2O + L-Tryptophan ⇌ Indole + Ammonium + Pyruvate in the cytosol. Tryptophanase (L-tryptophan) (EC 4.1.99.1), encoded by WP_035892593.1.
- Indole + L-Serine → H2O + L-Tryptophan in the cytosol. Tryptophan synthase (indole) (EC 4.2.1.20), encoded by trpB [WP_035892954_1] and WP_035892955.1.
- C'-(3-Indolyl)-glycerol 3-phosphate → Glyceraldehyde 3-phosphate + Indole in the cytosol. Tryptophan synthase (indoleglycerol phosphate) (EC 4.2.1.20), encoded by trpB [WP_035892954_1] and WP_035892955.1.
- 2-Oxoglutarate + L-Phenylalanine ⇌ L-Glutamate + Phenylpyruvate in the cytosol. Phenylalanine transaminase (EC 2.6.1.9), encoded by MY052_RS03440 [WP_035892067_1] or MY052_RS15720 [WP_035892417_1] or WP_035895188.1 or WP_035895881.1 or WP_035896405.1 or WP_035896623.1 or WP_035896756.1.
- 2-Oxoglutarate + L-Tyrosine ⇌ 3-(4-Hydroxyphenyl)pyruvate + L-Glutamate in the cytosol. Tyrosine transaminase (EC 2.6.1.1, 2.6.1.5, 2.6.1.57), encoded by MY052_RS15720 [WP_035892417_1] or WP_035895188.1 or WP_035895881.1 or WP_035896623.1 or WP_035896756.1.
- Chorismate → Prephenate in the cytosol. Chorismate mutase (EC 5.4.99.5), encoded by tyrA [WP_035894955_1] or pheA [WP_035894957_1].
- NAD+ + Prephenate → 3-(4-Hydroxyphenyl)pyruvate + CO2 + NADH in the cytosol. Prephenate dehydrogenase (EC 1.3.1.12), encoded by tyrA [WP_035894955_1].
- H+ + Prephenate → CO2 + H2O + Phenylpyruvate in the cytosol. Prephenate dehydratase (EC 4.2.1.91), encoded by pheA [WP_035894957_1].
- H+ + Indolepyruvate ⇌ CO2 + Indole 3 acetaldehyde in the cytosol. Indole 3 pyruvate decarboxylase (EC 4.1.1.74), encoded by WP_035897264.1.
- H2O + Phosphotyrosine → Phosphate + L-Tyrosine in the periplasm. Phospho-L-tyrosine phosphatase (periplasmic), encoded by aphA [WP_035896755_1].